Sulfur Metabolism (Butanesulfonate) (SMP0424037)

Organism: Desulfovibrio piger ATCC 29098
Category: Metabolite Pathway / Metabolic
Propagated by homology from SMP0000940

Description:
The sulfur metabolism pathway starts in three possible ways. The first is the uptake of sulfate through an active transport reaction via a sulfate transport system containing an ATP-binding protein which hydrolyses ATP. Sulfate is converted by the sulfate adenylyltransferase enzymatic complex to adenosine phosphosulfate through the addition of adenine from a molecule of ATP, along with one phosphate group. Adenosine phosphosulfate is further converted to phoaphoadenosine phosphosulfate through an ATP hydrolysis and dehydrogenation reaction by the adenylyl-sulfate kinase. Phoaphoadenosine phosphosulfate is finally dehydrogenated and converted to sulfite by phosphoadenosine phosphosulfate reductase. This reaction requires magnesium, and adenosine 3',5'-diphosphate is the bi-product. A thioredoxin is also oxidized. Sulfite can also be produced from the dehydrogenation of cyanide along with the conversion of thiosulfate to thiocyanate by the thiosulfate sulfurtransferase enzymatic complex. Sulfite next undergoes a series of reactions that lead to the production of pyruvic acid, which is a precursor for pathways such as gluconeogenesis. The first reaction in this series is the conversion of sulfite to hydrogen sulfide through hygrogenation and the deoxygenation of sulfite to form a water molecule. The reaction is catalyzed by the sulfite reductase [NADPH] flavoprotein alpha and beta components. Siroheme, 4Fe-4S, flavin mononucleotide, and FAD function as cofactors or prosthetic groups. Hydrogen sulfide next undergoes dehydrogenation in a reversible reaction to form L-Cysteine and acetic acid, via the cysteine synthase complex and the coenzyme pyridoxal 5'-phosphate. L-Cysteine is dehydrogenated and converted to 2-aminoacrylic acid (a bronsted acid) and hydrogen sulfide(which may be reused) by a larger enzymatic complex composed of cysteine synthase A/B, protein malY, cystathionine-β-lyase, and tryptophanase, along with the coenzyme pyridoxal 5'-phosphate. 2-aminoacrylic acid isomerizes to 2-iminopropanoate, which along with a water molecule and a hydrogen ion is lastly converted to pyruvic acid and ammonium in a spontaneous fashion. The second possible initial starting point for sulfur metabolism is the import of taurine(an alternate sulfur source) into the cytoplasm via the taurine ABC transporter complex. Taurine, oxoglutaric acid, and oxygen are converted to sulfite by the alpha-ketoglutarate-dependent taurine dioxygenase. Carbon dioxide, succinic acid, and aminoacetaldehyde are bi-products of this reaction. Sulfite next enters pyruvic acid synthesis as already described. The third variant of sulfur metabolism starts with the import of an alkyl sulfate, in this case 1-butanesulfonate, into the cytoplasm via an aliphatic sulfonate ABC transporter complex which hydrolyses ATP. 1-butanesulfonate is dehydrogenated and along with oxygen is converted to sulfite and betaine aldehyde by the FMNH2-dependent alkanesulfonate monooxygenase enzyme. Water and flavin mononucleotide(which is used in a subsequent reaction as a prosthetic group) are also produced. Sulfite is next converted to pyruvic acid by the process already described.

Reactions among these elements:
1. 2-Aminoacrylic acid => 2-iminopropanoate
2. 2-iminopropanoate + Water + Hydrogen Ion => Ammonium + Pyruvic acid
3. O-Acetylserine + Hydrogen sulfide => Hydrogen Ion + Acetic acid + L-Cysteine; catalysed by cysteine synthase
4. O-Acetylserine => Hydrogen Ion + Acetic acid + L-Cysteine; catalysed by cysteine synthase

Compounds and other labels in the diagram:
1-butanesulfonate; 2-Aminoacrylic acid; 2-iminopropanoate; Acetic acid; Acetylhomoserine; Adenosine 3',5'-diphosphate; Adenosine phosphosulfate; Aminoacetaldehyde; Ammonium; Cyanide; Flavin Mononucleotide; FMNH2; Hydrogen sulfide; L-Cysteine; Magnesium; Molybdenum; NADP; NADPH; O-Acetylserine; oxidized thioredoxin ; Oxoglutaric acid; Phosphoadenosine phosphosulfate; Protein; Pyridoxal 5'-phosphate; Pyruvic acid; reduced thioredoxin; Succinic acid; Sulfate; Sulfite; Taurine; Thiocyanate; Thiosulfate; Betaine aldehyde